Lipopolysaccharide Biosynthesis / Recycling in Candidatus Moranella endobia PCIT
Subsystem of KBase model GCF_000219175.1, a genome-scale metabolic model of Candidatus Moranella endobia PCIT. It holds 10 reactions.
The model file names no subsystems; reactions are grouped by the subsystem or pathway that their identifiers have in BiGG, VMH, KEGG or MetaCyc, so a group may be only a fragment of its pathway.

1. LPS heptose kinase I (LPS core synthesis)
   ATP + heptosyl-heptosyl-kdo2-lipidA → ADP + 4 H+ + phospho-heptosyl-heptosyl-kdo2-lipidA  (cytosol)

2. heptosyltransferase III (LPS core synthesis)
   ADP-L-glycero-D-manno-heptose + phospho-heptosyl-heptosyl-kdo2-lipidA → ADP + heptosyl-phospho-heptosyl-heptosyl-kdo2-lipidA  (cytosol)

3. LPS heptose kinase II (LPS core synthesis)
   ATP + heptosyl-phospho-heptosyl-heptosyl-kdo2-lipidA → ADP + H+ + phospho-heptosyl-phospho-heptosyl-heptosyl-kdo2-lipidA  (cytosol)

4. 3-deoxy-D-manno-octulosonic acid transferase III (LPS core biosynthesis)
   CMP-KDO + phospho-heptosyl-phospho-heptosyl-heptosyl-kdo2-lipidA → CMP + H+ + kdo-phospho-heptosyl-phospho-heptosyl-heptosyl-kdo2-lipidA  (cytosol)

5. rhamnosyltransferase I (LPS core biosynthesis)
   4 H+ + dTDP-rhamnose + kdo-phospho-heptosyl-phospho-heptosyl-heptosyl-kdo2-lipidA → dTDP + inner core oligosaccharide lipid A  (cytosol)

6. glucosyltransferase I (LPS core synthesis)
   UDP-glucose + inner core oligosaccharide lipid A → UDP + 4 H+ + glucosyl-inner core oligosaccharide lipid A  (cytosol)

7. galactosyltransferase I (LPS core synthesis)
   UDP-glucose + glucosyl-inner core oligosaccharide lipid A → UDP + galactosyl-glucosyl-inner core oligosaccharide lipid A  (cytosol)

8. glucosyltransferase II (LPS core synthesis)
   UDP-glucose + galactosyl-glucosyl-inner core oligosaccharide lipid A → UDP + glucosyl-galactosyl-glucosyl-inner core oligosaccharide lipid A  (cytosol)

9. glucosyltransferase III (LPS core synthesis)
   UDP-glucose + glucosyl-galactosyl-glucosyl-inner core oligosaccharide lipid A → UDP + glucosyl-glucosyl-galactosyl-glucosyl-inner core oligosaccharide lipid A  (cytosol)

10. heptosyltransferase IV (LPS core synthesis)
   ADP-L-glycero-D-manno-heptose + glucosyl-glucosyl-galactosyl-glucosyl-inner core oligosaccharide lipid A → ADP + core oligosaccharide lipid A  (cytosol)